Adenosylcobalamin biosynthesis in Mycolicibacterium flavescens

Class: Cofactor biosynthesis. Proteins placed by automatic annotation (unreviewed entries).

Sub-pathway: cob(II)yrinate a,c-diamide from precorrin-2 (aerobic route)
Step 9 of 10: hydrogenobyrinic acid a,c-diamide synthase (glutamine-hydrolyzing) (EC 6.3.5.9). Genes: cobB (BHQ18_00050, A0A1E3RQR9)
  hydrogenobyrinate + 2 L-glutamine + 2 ATP + 2 H2O = hydrogenobyrinate a,c-diamide + 2 L-glutamate + 2 ADP + 2 phosphate + 2 H(+) [RHEA:12544]

Sub-pathway: adenosylcobalamin from cob(II)yrinate a,c-diamide
Step 2 of 7: corrinoid adenosyltransferase (EC 2.5.1.17). Genes: BHQ18_16620 (A0A1E3RHH8)
  2 cob(II)alamin + reduced [electron-transfer flavoprotein] + 2 ATP = 2 adenosylcob(III)alamin + 2 triphosphate + oxidized [electron-transfer flavoprotein] + 3 H(+) [RHEA:28671]
  2 cob(II)yrinate a,c diamide + reduced [electron-transfer flavoprotein] + 2 ATP = 2 adenosylcob(III)yrinate a,c-diamide + 2 triphosphate + oxidized [electron-transfer flavoprotein] + 3 H(+) [RHEA:11528]
Step 5 of 7: adenosylcobinamide-phosphate guanylyltransferase (EC 2.7.7.62); adenosylcobinamide kinase (EC 2.7.1.156). Genes: BHQ18_06390 (A0A1E3RMH2)
  adenosylcob(III)inamide phosphate + GTP + H(+) = adenosylcob(III)inamide-GDP + diphosphate [RHEA:22712]
  adenosylcob(III)inamide + GTP = adenosylcob(III)inamide phosphate + GDP + H(+) [RHEA:15765]
  adenosylcob(III)inamide + ATP = adenosylcob(III)inamide phosphate + ADP + H(+) [RHEA:15769]
Step 7 of 7: adenosylcobinamide-GDP ribazoletransferase (EC 2.7.8.26). Genes: cobS (BHQ18_06400, A0A1E3RNN9)
  alpha-ribazole 5'-phosphate + adenosylcob(III)inamide-GDP = adenosylcob(III)alamin 5'-phosphate + GMP + H(+) [RHEA:23560]
  alpha-ribazole + adenosylcob(III)inamide-GDP = adenosylcob(III)alamin + GMP + H(+) [RHEA:16049]

Not placed at a step:
Other members. Genes: BHQ18_09760 (A0A1E3RKD5), BHQ18_09770 (A0A1E3RKG1), BHQ18_09805 (A0A1E3RKG2), BHQ18_09800 (A0A1E3RKG8), BHQ18_09765 (A0A1E3RKZ4), cobD (BHQ18_06615, A0A1E3RNT0), cobQ (BHQ18_00205, A0A1E3RT96)
